EMBL GEMs Sphingomonas melonis TY: Transport, Outer Membrane Porin
Organism: Sphingomonas melonis TY
79 reactions and 4 genes.
The model file names no subsystems; reactions are grouped by the subsystem or pathway that their identifiers have in BiGG, VMH, KEGG or MetaCyc, so a group may be only a fragment of its pathway.

- D-Glycerate 2-phosphate [extracellular space] ⇌ D-Glycerate 2-phosphate [periplasm]. D Glycerate 2 phosphate transport via diffusion extracellular to periplasm, encoded by WP_062126423.1.
- 3 Hydroxyphenylacetic acid [extracellular space] ⇌ 3 Hydroxyphenylacetic acid [periplasm]. 3 hydroxyphenylacetic acid transport via diffusion extracellular to periplasm, encoded by WP_017979956.1 or WP_062126423.1.
- L-alanine-D-glutamate-meso-2,6-diaminoheptanedioate [extracellular space] ⇌ L-alanine-D-glutamate-meso-2,6-diaminoheptanedioate [periplasm]. LalaDgluMdap (tripeptide) transport via diffusion (extracellular to periplasm), no gene assigned.
- 3-Phospho-D-glycerate [extracellular space] ⇌ 3-Phospho-D-glycerate [periplasm]. 3 Phospho D glycerate transport via diffusion extracellular to periplasm, encoded by WP_062126423.1.
- L-alanine-D-glutamate-meso-2,6-diaminoheptanedioate-D-alanine [extracellular space] ⇌ L-alanine-D-glutamate-meso-2,6-diaminoheptanedioate-D-alanine [periplasm]. LalaDgluMdapDala (pentapeptide) transport via diffusion (extracellular to periplasm), no gene assigned.
- Cis-Aconitate [extracellular space] ⇌ Cis-Aconitate [periplasm]. Cisaconitat transport via diffusion extracellular to periplasm, encoded by WP_062126423.1.
- Acetate [extracellular space] ⇌ Acetate [periplasm]. Acetate transport via diffusion (extracellular to periplasm), encoded by WP_018250640.1.
- D-Alanyl-D-alanine [extracellular space] ⇌ D-Alanyl-D-alanine [periplasm]. D-alanyl-D-alanine (DalaDala) transport via diffusion (extracellular to periplasm), no gene assigned.
- Arsenite [extracellular space] ⇌ Arsenite [periplasm]. Arsenite transport via diffusion (extracellular to periplasm), no gene assigned.
- L-Aspartate [extracellular space] ⇌ L-Aspartate [periplasm]. L-aspartate transport via diffusion (extracellular to periplasm), no gene assigned.
- Butyrate (n-C4:0) [extracellular space] ⇌ Butyrate (n-C4:0) [periplasm]. Butyrate transport via diffusion (extracellular to periplasm), encoded by WP_018250640.1.
- Calcium [extracellular space] ⇌ Calcium [periplasm]. Calcium (Ca+2) transport via diffusion (extracellular to periplasm) (EC 3.6.3.8), encoded by WP_018250640.1.
- Cadmium [extracellular space] ⇌ Cadmium [periplasm]. Cadmium (Cd+2) transport via diffusion (extracellular to periplasm), encoded by WP_018250640.1.
- Cellobiose [extracellular space] ⇌ Cellobiose [periplasm]. Cellobiose transport transport via diffusion extracellular to periplasm, encoded by WP_017979956.1 or WP_062126423.1.
- Cellobiose [periplasm] → Cellobiose [cytosol]. Cellobiose transport via permease, no gene assigned.
- Chloride [extracellular space] ⇌ Chloride [periplasm]. Chloride (Cl-1) transport via diffusion (extracellular to periplasm), encoded by WP_018250640.1.
- CO2 [extracellular space] ⇌ CO2 [periplasm]. CO2 transport via diffusion (extracellular to periplasm), encoded by WP_018250640.1.
- Co2+ [extracellular space] ⇌ Co2+ [periplasm]. Cobalt (Co+2) transport via diffusion (extracellular to periplasm), encoded by WP_018250640.1.
- Cu2+ [extracellular space] ⇌ Cu2+ [periplasm]. Copper (Cu+2) transport via diffusion (extracellular to periplasm), encoded by WP_018250640.1.
- Cu+ [extracellular space] ⇌ Cu+ [periplasm]. Copper (Cu+1) transport via diffusion (extracellular to periplasm), encoded by WP_018250640.1.
- D-Alanine [extracellular space] ⇌ D-Alanine [periplasm]. D-Alanine transport via diffusion (extracellular to periplasm), no gene assigned.
- D Arabinose [extracellular space] ⇌ D Arabinose [periplasm]. D-arabinose transport via diffusion (extracellular to periplasm), encoded by WP_017979956.1 or WP_062126423.1.
- Decanoate (n-C10:0) [extracellular space] ⇌ Decanoate (n-C10:0) [periplasm]. Decanoate transport via diffusion (extracellular to periplasm), no gene assigned.
- Dihydroxyacetone [extracellular space] ⇌ Dihydroxyacetone [periplasm]. Dihydroxyacetone transport via diffusion (extracellular to periplasm), no gene assigned.
- D-Lactate [extracellular space] ⇌ D-Lactate [periplasm]. D-lactate transport via diffusion (extracellular to periplasm), no gene assigned.
- Deoxyribose [extracellular space] ⇌ Deoxyribose [periplasm]. Deoxyribose transport via diffusion extracellular to periplasm, encoded by WP_062126423.1.
- Ethanol [extracellular space] ⇌ Ethanol [periplasm]. Ethanol transport via diffusion (extracellular to periplasm), encoded by WP_018250640.1.
- Fe2+ [extracellular space] ⇌ Fe2+ [periplasm]. Iron (II) transport via diffusion (extracellular to periplasm), encoded by WP_018250640.1.
- Fe3+ [extracellular space] ⇌ Fe3+ [periplasm]. Iron (III) transport via diffusion (extracellular to periplasm), encoded by WP_018250640.1.
- Formamide [extracellular space] ⇌ Formamide [periplasm]. Formamide transport via diffusion extracellular to periplasm, encoded by WP_062126423.1.
- Formate [extracellular space] ⇌ Formate [periplasm]. Formate transport via diffusion (extracellular to periplasm), encoded by WP_018250640.1.
- L-Fucose [extracellular space] ⇌ L-Fucose [periplasm]. L-fucose transport via diffusion (extracellular to periplasm), no gene assigned.
- Fumarate [extracellular space] ⇌ Fumarate [periplasm]. Fumarate transport via diffusion (extracellular to periplasm), no gene assigned.
- D-Glucose 1-phosphate [extracellular space] ⇌ D-Glucose 1-phosphate [periplasm]. D-glucose 1-phosphate transport via diffusion, no gene assigned.
- Glycerophosphoglycerol [extracellular space] ⇌ Glycerophosphoglycerol [periplasm]. Glycerophoglycerol transport via diffusion (extracellular to periplasm), no gene assigned.
- Alpha-D-Galactose 1-phosphate [extracellular space] ⇌ Alpha-D-Galactose 1-phosphate [periplasm]. D-galactose 1-phosphate transport via diffusion (extracellular to periplasm), no gene assigned.
- D-Galactonate [extracellular space] ⇌ D-Galactonate [periplasm]. D-galactonate transport via diffusion (extracellular to periplasm), no gene assigned.
- D-Galactose [extracellular space] ⇌ D-Galactose [periplasm]. D-galactose transport via diffusion (extracellular to periplasm), no gene assigned.
- D-Galacturonate [extracellular space] ⇌ D-Galacturonate [periplasm]. D-galacturonate transport via diffusion (extracellular to periplasm), encoded by WP_018250640.1.
- D-Gluconate [extracellular space] ⇌ D-Gluconate [periplasm]. D-gluconate transport via diffusion (extracellular to periplasm), no gene assigned.
- D-Glucuronate [extracellular space] ⇌ D-Glucuronate [periplasm]. D-glucuronat transport via diffusion (extracellular to periplasm), encoded by WP_018250640.1.
- Glycerol [extracellular space] ⇌ Glycerol [periplasm]. Glycerol transport via diffusion (extracellular to periplasm), encoded by WP_018250640.1.
- H2O [extracellular space] ⇌ H2O [periplasm]. H2O transport via diffusion (extracellular to periplasm), encoded by WP_018250602.1 or WP_018250640.1 (can also be spontaneous).
- H2 [extracellular space] ⇌ H2 [periplasm]. Hydrogen transport via diffusion (extracellular to periplasm), encoded by WP_018250640.1.
- H+ [extracellular space] ⇌ H+ [periplasm]. Proton transport via diffusion (extracellular to periplasm), encoded by WP_018250640.1.
- Hypoxanthine [extracellular space] ⇌ Hypoxanthine [periplasm]. Hypoxanthine transport via diffusion (extracellular to periplasm), encoded by WP_018250640.1.
- Isocitrate [extracellular space] ⇌ Isocitrate [periplasm]. Citrate transport via diffusion extracellular to periplasm, encoded by WP_062126423.1.
- L-Isoleucine [extracellular space] ⇌ L-Isoleucine [periplasm]. L-isoleucine transport via diffusion (extracellular to periplasm), encoded by WP_018250640.1.
- Potassium [extracellular space] ⇌ Potassium [periplasm]. Potassium transport via diffusion (extracellular to periplasm), encoded by WP_018250640.1.
- L-Leucine [extracellular space] ⇌ L-Leucine [periplasm]. L-leucine transport via diffusion (extracellular to periplasm), encoded by WP_018250640.1.
- L-Lactate [extracellular space] ⇌ L-Lactate [periplasm]. L-lactate transport via diffusion (extracellular to periplasm), no gene assigned.
- D-Malate [extracellular space] ⇌ D-Malate [periplasm]. D-Malate transport via diffusion (extracellular to periplasm), no gene assigned.
- Methanol [extracellular space] ⇌ Methanol [periplasm]. Methanol transport via diffusion (extracellular to periplasm), encoded by WP_018250640.1.
- Magnesium [extracellular space] ⇌ Magnesium [periplasm]. Magnesium (Mg+2) transport via diffusion (extracellular to periplasm), encoded by WP_018250640.1.
- Mn2+ [extracellular space] ⇌ Mn2+ [periplasm]. Manganese (Mn+2) transport via diffusion (extracellular to periplasm), encoded by WP_018250640.1.
- Molybdate [extracellular space] ⇌ Molybdate [periplasm]. Molybdate transport via diffusion (extracellular to periplasm), encoded by WP_018250640.1.
- Sodium [extracellular space] ⇌ Sodium [periplasm]. Sodium transport via diffusion (extracellular to periplasm), encoded by WP_018250640.1.
- Ammonium [extracellular space] ⇌ Ammonium [periplasm]. Ammonia transport via diffusion (extracellular to periplasm), encoded by WP_018250640.1 (can also be spontaneous).
- Nickel [extracellular space] ⇌ Nickel [periplasm]. Nickel transport via diffusion (extracellular to periplasm), encoded by WP_018250640.1.
- Nitrite [extracellular space] ⇌ Nitrite [periplasm]. Nitrite transport via diffusion (extracellular to periplasm), encoded by WP_018250640.1.
- Nitrate [extracellular space] ⇌ Nitrate [periplasm]. Nitrate transport via diffusion (extracellular to periplasm), encoded by WP_018250640.1.
- Oxaloacetate [extracellular space] ⇌ Oxaloacetate [periplasm]. Oxaloacetate transport via diffusion extracellular to periplasm (EC 5.3.2.2), encoded by WP_062126423.1.
- Octanoate (n-C8:0) [extracellular space] ⇌ Octanoate (n-C8:0) [periplasm]. Octanoate transport via diffusion (extracellular to periplasm), no gene assigned.
- Orotate [extracellular space] ⇌ Orotate [periplasm]. Orotate transport via diffusion (extracellular to periplasm), no gene assigned.
- L-Phenylalanine [extracellular space] ⇌ L-Phenylalanine [periplasm]. L-phenylalanine transport via diffusion (extracellular to periplasm), no gene assigned.
- Phosphate [extracellular space] ⇌ Phosphate [periplasm]. Phosphate transport via diffusion (extracellular to periplasm), encoded by WP_018250640.1.
- Propionate (n-C3:0) [extracellular space] ⇌ Propionate (n-C3:0) [periplasm]. Propionate transport via diffusion, encoded by WP_018250640.1.
- L-Prolinylglycine [extracellular space] ⇌ L-Prolinylglycine [periplasm]. L-Prolinylglycine transport via diffusion (extracellular to periplasm), no gene assigned.
- Pyruvate [extracellular space] ⇌ Pyruvate [periplasm]. Pyruvate transport via diffusion (extracellular to periplasm), encoded by WP_018250640.1.
- Raffinose [extracellular space] ⇌ Raffinose [periplasm]. Raffinose transport transport via diffusion extracellular to periplasm, encoded by WP_017979956.1 or WP_062126423.1.
- Sulfate [extracellular space] ⇌ Sulfate [periplasm]. Sulfate transport via diffusion (extracellular to periplasm), encoded by WP_018250640.1.
- Succinate [extracellular space] ⇌ Succinate [periplasm]. Succinate transport via diffusion (extracellular to periplasm), no gene assigned.
- Taurine [extracellular space] ⇌ Taurine [periplasm]. Taurine transport via diffusion (extracellular to periplasm), encoded by WP_018250640.1.
- Tetrathionate [extracellular space] ⇌ Tetrathionate [periplasm]. Tetrathionate transport via diffusion extracellular to periplasm, encoded by WP_062126423.1.
- Trehalose [extracellular space] ⇌ Trehalose [periplasm]. Trehalose transport via diffusion (extracellular to periplasm), no gene assigned.
- L-Tryptophan [extracellular space] ⇌ L-Tryptophan [periplasm]. L-tryptophan transport via diffusion (extracellular to periplasm), no gene assigned.
- Thiosulfate [extracellular space] ⇌ Thiosulfate [periplasm]. Thiosulfate transport via diffusion (extracellular to periplasm), encoded by WP_018250640.1.
- L-Valine [extracellular space] ⇌ L-Valine [periplasm]. L-valine transport via diffusion (extracellular to periplasm), encoded by WP_018250640.1.
- Zinc [extracellular space] ⇌ Zinc [periplasm]. Zinc (Zn+2) transport via diffusion (extracellular to periplasm), encoded by WP_018250640.1.